# DNA damage response > nucleotide excision repair (NER) > XPF-ERCC1 DNA repair endonuclease complex > scaffolding component ERCC1

Organism: Medicago truncatula
Source: MapMan bin assignment (PLAZA 5.0)

Genes assigned to this bin (1):
- Medtr1g082570

Identifier: 14.6.4.2
Parent bin: DNA damage response > nucleotide excision repair (NER) > XPF-ERCC1 DNA repair endonuclease complex
